# Glycerolipid metabolism - Flavobacterium plurextorum
KEGG pathway fplu00561
Organism: Flavobacterium plurextorum (Prokaryotes > Bacteria > Bacteroidota > Flavobacterium)
Projected from a reference pathway through KEGG orthologs, so not all of it need apply to this organism.
Class: Metabolism > Lipid metabolism

## Reactions
  1-Acyl-sn-glycerol 3-phosphate => Phosphatidate. Phosphatidate + CoA <=> 1-Acyl-sn-glycerol 3-phosphate + Acyl-CoA (R02241, EC 2.3.1.51). Catalysed by 1-acyl-sn-glycerol-3-phosphate acyltransferase: NLG42_04485, NLG42_04595.
  Glycerol => sn-Glycerol 3-phosphate. ATP + Glycerol <=> ADP + sn-Glycerol 3-phosphate (R00847, EC 2.7.1.30). Catalysed by glycerol kinase: glpK (NLG42_23530).
  1,2-Diacyl-sn-glycerol => Phosphatidate. ATP + 1,2-Diacyl-sn-glycerol <=> ADP + Phosphatidate (R02240, EC 2.7.1.107). Catalysed by diacylglycerol kinase (ATP): NLG42_10840.
  Digalactosyl-diacylglycerol => 1,2-Diacyl-3-beta-D-galactosyl-sn-glycerol. Digalactosyl-diacylglycerol + H2O <=> 1,2-Diacyl-3-beta-D-galactosyl-sn-glycerol + D-Galactose (R04470, EC 3.2.1.22). Catalysed by alpha-galactosidase: NLG42_23070.
  D-Glyceraldehyde <=> D-Glycerate. D-Glyceraldehyde + NAD+ + H2O <=> D-Glycerate + NADH + H+ (R01752, EC 1.2.1.3). Catalysed by aldehyde dehydrogenase (NAD+): NLG42_22660.
  Glycerol <=> D-Glyceraldehyde. Glycerol + NADP+ <=> D-Glyceraldehyde + NADPH + H+ (R01041, EC 1.1.1.2). Catalysed by alcohol dehydrogenase (NADP+): NLG42_15300.
